Pathway: Focal adhesion - Gavialis gangeticus (Gharial)
KEGG pathway ggn04510
Organism: Gavialis gangeticus (Gharial) (Eukaryotes > Animals > Reptiles > Crocodylia)
Projected from a reference pathway through KEGG orthologs, so not all of it need apply to this organism.
Class: Cellular Processes > Cellular community - eukaryotes

Interactions and regulation (reference wiring, genes placed by orthology):
- VWF group (VWF, THBS1, COMP, THBS4, THBS2, THBS3, LAMC1, LAMB1, LAMA2, LAMA1, FN1, COL1A2, COL4A4, COL4A3, COL4A5, COL4A6, COL4A1, COL4A2, COL6A1, COL6A2, COL6A3, COL9A3, COL9A2, COL9A1, LAMA5, LAMA3, LAMA4, LAMB2, LAMB3, LAMB4, LAMC2, LAMC3, CHAD, RELN, SPP1, VTN, TNR, TNN, TNC, IBSP, 109291740 [COL6A]) activates the complex of ITGB1 group (ITGB1, ITGB3, ITGB4, ITGB5, ITGB6, ITGB8) + ITGA2B group (ITGA2B, ITGA1, ITGA2, ITGA4, ITGA6, ITGAV, ITGA8, ITGA9, ITGA11).
- EMP2 binds ITGB1 group.

Genes:
- COL1A2 (109291417): collagen alpha-2(I) chain isoform X1 [K06236]
- COL4A4 (109287787): collagen alpha-4(IV) chain [K06237]
- COL4A3 (109288181): collagen alpha-3(IV) chain [K06237]
- COL4A5 (109300744): collagen alpha-5(IV) chain isoform X1 [K06237]
- COL4A6 (109300746): collagen alpha-6(IV) chain isoform X1 [K06237]
- COL4A1 (109302275): collagen alpha-1(IV) chain [K06237]
- COL4A2 (109302536): collagen alpha-2(IV) chain [K06237]
- 109291740: collagen alpha-6(VI) chain-like [K06238]
- COL6A1 (109301914): collagen alpha-1(VI) chain [K06238]
- COL6A2 (109301915): collagen alpha-2(VI) chain isoform X1 [K06238]
- COL6A3 (109301942): collagen alpha-3(VI) chain [K06238]
- COL9A3 (109292604): collagen alpha-3(IX) chain [K08131]
- COL9A2 (109294049): collagen alpha-2(IX) chain [K08131]
- COL9A1 (109299824): collagen alpha-1(IX) chain [K08131]
- LAMA2 (109299784): laminin subunit alpha-2 [K05637]
- LAMA1 (109303414): laminin subunit alpha-1 isoform X1 [K05637]
- LAMA5 (109292614): laminin subunit alpha-5 [K06240]
- LAMA3 (109303934): laminin subunit alpha-3 [K06240]
- LAMA4 (109299585): laminin subunit alpha-4 [K06241]
- LAMB1 (109292123): laminin subunit beta-1 [K05636]
- LAMB2 (109288839): laminin subunit beta-2 [K06243]
- LAMB3 (109295281): laminin subunit beta-3 [K06244]
- LAMB4 (109292122): laminin subunit beta-4 [K06245]
- LAMC1 (109286934): laminin subunit gamma-1 [K05635]
- LAMC2 (109286931): laminin subunit gamma-2 [K06246]
- LAMC3 (109292971): laminin subunit gamma-3 [K06247]
- CHAD (109297660): chondroadherin [K06248]
- RELN (109292076): reelin [K06249; EC 3.4.21.-]
- THBS1 (109298727): thrombospondin-1 [K16857]
- COMP (109294984): cartilage oligomeric matrix protein [K04659]
- THBS4 (109297744): thrombospondin-4 [K04659]
- THBS2 (109304533): thrombospondin-2 isoform X1 [K04659]
- THBS3 (109305046): thrombospondin-3 [K04659]
- FN1 (109301970): fibronectin isoform X1 [K05717]
- SPP1 (109304010): osteopontin [K06250]
- VTN (109293385): vitronectin [K06251]
- TNR (109286983): tenascin-R [K06252]
- TNN (109286985): tenascin-N isoform X1 [K06252]
- TNC (109292876): tenascin isoform X1 [K06252]
- VWF (109296558): von Willebrand factor isoform X1 [K03900]
- IBSP (109304099): bone sialoprotein 2 [K06253]
- ITGA1 (109297830): integrin alpha-1 isoform X1 [K06480]
- ITGA2 (109297827): integrin alpha-2 [K06481]
- ITGA2B (109302066): integrin alpha-IIb isoform X1 [K06476]
- ITGA4 (109301626): integrin alpha-4 [K06483]
- ITGA6 (109301690): integrin alpha-6 [K06485]
- ITGA8 (109291366): LOW QUALITY PROTEIN: integrin alpha-8 [K06584]
- ITGA9 (109291643): integrin alpha-9 [K06585]
- ITGA11 (109288415): integrin alpha-11 isoform X1 [K06587]
- ITGAV (109301633): integrin alpha-V [K06487]
- ITGB1 (109291273): integrin beta-1 [K05719]
- ITGB3 (109302083): integrin beta-3 isoform X1 [K06493]
- ITGB4 (109288055): integrin beta-4 isoform X1 [K06525]
- ITGB5 (109301406): integrin beta-5 [K06588]
- ITGB6 (109301501): integrin beta-6 isoform X1 [K06589]
- ITGB8 (109291537): integrin beta-8 isoform X1 [K06591]
- EMP2 (109290741): epithelial membrane protein 2 [K26256]
- PDGFA (109294307): platelet-derived growth factor subunit [K04359]
- PDGFB (109295990): platelet-derived growth factor subunit [K17386]
- PDGFC (109300845): platelet-derived growth factor [K05450]
